Vitamin B6 metabolism in Collinsella aerofaciens ERR2230140
Subsystem of AGORA2 Collinsella aerofaciens ERR2230140, a genome-scale metabolic model of Collinsella aerofaciens ERR2230140, version 2.01. It holds 7 reactions and 6 genes.

- D-Erythrose 4-phosphate + Water + Nicotinamide adenine dinucleotide <-> 4-Phospho-D-erythronate + 2 proton + Nicotinamide adenine dinucleotide - reduced in the cytosol. Erythrose 4-phosphate dehydrogenase (EC 1.2.1.72), encoded by ERR2230140.contigs.RAST.CDS.670.
- Glyceraldehyde 3-phosphate + L-glutamine + D-ribulose 5-phosphate(2-) -> L-glutamate + 3 Water + proton + hydrogenphosphate + Pyridoxal 5-phosphate in the cytosol. Pyridoxine biosynthesis glutamine amidotransferase (EC 2.4.2.-), encoded by ERR2230140.contigs.RAST.CDS.382 or ERR2230140.contigs.RAST.CDS.381.
- L-glutamate + 2-Oxo-3-hydroxy-4-phosphobutanoate <-> 2-Oxoglutarate + O-Phospho-4-hydroxy-L-threonine in the cytosol. O-Phospho-4-hydroxy-L-threonine:2-oxoglutarate aminotransferase (EC 2.6.1.52), encoded by ERR2230140.contigs.RAST.CDS.156.
- Water + O-Phospho-4-hydroxy-L-threonine -> 4-Hydroxy-L-threonine + hydrogenphosphate in the cytosol. 4-Hydroxy-L-threonine synthase (EC 4.2.3.1), encoded by ERR2230140.contigs.RAST.CDS.1035.
- ATP + Pyridoxamine -> ADP + proton + Pyridoxamine 5-phosphate in the cytosol. Pyridoxamine Kinase (EC 2.7.1.35), encoded by ERR2230140.contigs.RAST.CDS.922.
- ATP + Pyridoxal -> ADP + proton + Pyridoxal 5-phosphate in the cytosol. Pyridoxal Kinase (EC 2.7.1.35), encoded by ERR2230140.contigs.RAST.CDS.922.
- ATP + Pyridoxine -> ADP + proton + Pyridoxine 5-phosphate in the cytosol. Pyridoxine Kinase (EC 2.7.1.35), encoded by ERR2230140.contigs.RAST.CDS.922.

Genes: ERR2230140.contigs.RAST.CDS.1035, ERR2230140.contigs.RAST.CDS.670, ERR2230140.contigs.RAST.CDS.156, ERR2230140.contigs.RAST.CDS.382, ERR2230140.contigs.RAST.CDS.381, ERR2230140.contigs.RAST.CDS.922